Protein export - Chlorobaculum parvum
KEGG pathway cpc03060
Organism: Chlorobaculum parvum (Prokaryotes > Bacteria > Chlorobiota > Chlorobaculum)
Genes are placed on KEGG's reference pathway by orthology. The organism may not use every step.
Class: Genetic Information Processing > Folding, sorting and degradation

The protein export is the active transport of proteins from the cytoplasm to the exterior of the cell, or to the periplasmic compartment in Gram-negative bacteria. The sec dependent pathway is the general protein export system that transports newly synthesized proteins into or across the cell membrane. The translocation channel is formed from a conserved trimeric membrane protein complex, called the Sec61/SecY complex. The twin-arginine translocation (Tat) pathway is another protein transport system that transports folded proteins in bacteria, archaea, and chloroplasts. Many Tat systems comprise three functionally different membrane proteins, TatA, TatB, and TatC, but TatA and TatE seem to have overlapping functions, with TatA having by far the more important role.

Genes:
Cpar_0197: preprotein translocase, SecY subunit [K03076]
Cpar_1889: preprotein translocase, SecE subunit [K03073]
Cpar_0703: preprotein translocase, SecG subunit [K03075]
Cpar_0012: protein-export membrane protein SecF [K03074]
Cpar_0011: protein-export membrane protein SecD [K12257]
Cpar_1975: preprotein translocase, YajC subunit [K03210]
Cpar_2085: 60 kDa inner membrane insertion protein [K03217]
Cpar_0955: preprotein translocase, SecA subunit [K03070; EC 7.4.2.8]
Cpar_1111: signal recognition particle protein [K03106; EC 3.6.5.4]
ffs (Cpar_R0057): SRP RNA; RNA component of signal recognitionparti cle [K01983]
Cpar_1834: signal recognition particle-docking protein FtsY [K03110]
Cpar_1231: arsenite-activated ATPase ArsA [K01551; EC 7.3.2.7, 7.3.-.-]
Cpar_0273: arsenite-activated ATPase ArsA [K01551; EC 7.3.2.7, 7.3.-.-]
Cpar_1688: arsenite-activated ATPase ArsA [K01551; EC 7.3.2.7, 7.3.-.-]
Cpar_1942: arsenite-activated ATPase ArsA [K01551; EC 7.3.2.7, 7.3.-.-]
Cpar_0060: arsenite-activated ATPase ArsA [K01551; EC 7.3.2.7, 7.3.-.-]
Cpar_0269: arsenite-activated ATPase ArsA [K01551; EC 7.3.2.7, 7.3.-.-]
Cpar_0570: twin-arginine translocation protein, TatA/E family subunit [K03116]
Cpar_1607: twin-arginine translocation protein, TatA/E family subunit [K03116]
Cpar_1147: Sec-independent protein translocase, TatC subunit [K03118]
Cpar_1547: signal peptidase I [K03100; EC 3.4.21.89]
Cpar_1650: lipoprotein signal peptidase [K03101; EC 3.4.23.36]
